One carbon pool by folate - Corynebacterium flavescens
KEGG pathway cfc00670
Organism: Corynebacterium flavescens (Prokaryotes > Bacteria > Actinomycetota > Corynebacterium)
Projected from a reference pathway through KEGG orthologs, so not all of it need apply to this organism.
Class: Metabolism > Metabolism of cofactors and vitamins

C1-unit interconversion, prokaryotes (module M00140, complete in this genome):
1. Tetrahydrofolate <=> 5,10-Methylenetetrahydrofolate. 5,10-Methylenetetrahydrofolate + Glycine + H2O <=> Tetrahydrofolate + L-Serine (R00945, EC 2.1.2.1). Catalysed by glycine hydroxymethyltransferase: CFLV_04605.
2. 5,10-Methylenetetrahydrofolate <=> 5,10-Methenyltetrahydrofolate. 5,10-Methylenetetrahydrofolate + NADP+ <=> 5,10-Methenyltetrahydrofolate + NADPH (R01220, EC 1.5.1.5). Catalysed by methylenetetrahydrofolate dehydrogenase (NADP+) / methenyltetrahydrofolate cyclohydrolase: CFLV_02700.
3. 5,10-Methenyltetrahydrofolate <=> 10-Formyltetrahydrofolate. 5,10-Methenyltetrahydrofolate + H2O <=> 10-Formyltetrahydrofolate + H+ (R01655, EC 3.5.4.9). Catalysed by methylenetetrahydrofolate dehydrogenase (NADP+) / methenyltetrahydrofolate cyclohydrolase: CFLV_02700.
4. 10-Formyltetrahydrofolate <=> Tetrahydrofolate. Tetrahydrofolate + Formate + ATP <=> ADP + Orthophosphate + 10-Formyltetrahydrofolate (R00943, EC 6.3.4.3). Catalysed by formate--tetrahydrofolate ligase: CFLV_06375.

Further reactions:
* Tetrahydrofolate <=> 5,10-Methylenetetrahydrofolate. [Protein]-S8-aminomethyldihydrolipoyllysine + Tetrahydrofolate <=> Dihydrolipoylprotein + 5,10-Methylenetetrahydrofolate + Ammonia (R04125, EC 2.1.2.10). Catalysed by glycine cleavage system T protein (aminomethyltransferase): CFLV_08480.
* 5,10-Methylenetetrahydrofolate <=> Dihydrofolate. dUMP + 5,10-Methylenetetrahydrofolate <=> Dihydrofolate + dTMP (R02101, EC 2.1.1.45). Catalysed by thymidylate synthase: CFLV_04005.
* Dihydrofolate <=> Tetrahydrofolate. Tetrahydrofolate + NAD+ <=> Dihydrofolate + NADH + H+ (R00936, EC 1.5.1.3). Catalysed by dihydrofolate reductase: CFLV_04000.
* Dihydrofolate <=> Tetrahydrofolate. Tetrahydrofolate + NADP+ <=> Dihydrofolate + NADPH + H+ (R00939, EC 1.5.1.3). Catalysed by dihydrofolate reductase: CFLV_04000.
* 5,10-Methylenetetrahydrofolate <=> Tetrahydrofolate. 5,10-Methylenetetrahydrofolate + dUMP + NADPH + H+ <=> Tetrahydrofolate + dTMP + NADP+ (R06613, EC 2.1.1.148). Catalysed by thymidylate synthase (FAD): CFLV_07495.
* 5,10-Methylenetetrahydrofolate => 5-Methyltetrahydrofolate. 5-Methyltetrahydrofolate + NAD+ <=> 5,10-Methylenetetrahydrofolate + NADH + H+ (R07168, EC 1.5.1.54). Catalysed by methylenetetrahydrofolate reductase (NADH): CFLV_00165.
* 5,10-Methenyltetrahydrofolate => Folinic acid. Folinic acid <=> 5,10-Methenyltetrahydrofolate + H2O (R02300, EC 2.1.2.10). Catalysed by glycine cleavage system T protein (aminomethyltransferase): CFLV_08480.
* Folinic acid => 5,10-Methenyltetrahydrofolate. ATP + Folinic acid + H+ <=> ADP + Orthophosphate + 5,10-Methenyltetrahydrofolate (R02301, EC 6.3.3.2). Catalysed by 5-formyltetrahydrofolate cyclo-ligase: CFLV_04205.
* 5,10-Methenyltetrahydrofolate => Tetrahydrofolate. 5'-Phosphoribosylglycinamide + 5,10-Methenyltetrahydrofolate + H2O <=> 5'-Phosphoribosyl-N-formylglycinamide + Tetrahydrofolate (R04326, EC 2.1.2.2). Catalysed by phosphoribosylglycinamide formyltransferase 1: CFLV_04080.
* 10-Formyltetrahydrofolate => Tetrahydrofolate. L-Methionyl-tRNA + 10-Formyltetrahydrofolate <=> Tetrahydrofolate + N-Formylmethionyl-tRNA (R03940, EC 2.1.2.9). Catalysed by methionyl-tRNA formyltransferase: CFLV_06710.
* 10-Formyltetrahydrofolate <=> Tetrahydrofolate. 10-Formyltetrahydrofolate + 5'-Phosphoribosylglycinamide <=> Tetrahydrofolate + 5'-Phosphoribosyl-N-formylglycinamide (R04325, EC 2.1.2.2). Catalysed by phosphoribosylglycinamide formyltransferase 1: CFLV_04080.
* 10-Formyltetrahydrofolate <=> Tetrahydrofolate. 10-Formyltetrahydrofolate + 1-(5'-Phosphoribosyl)-5-amino-4-imidazolecarboxamide <=> Tetrahydrofolate + 1-(5'-Phosphoribosyl)-5-formamido-4-imidazolecarboxamide (R04560, EC 2.1.2.3). Catalysed by phosphoribosylaminoimidazolecarboxamide formyltransferase / IMP cyclohydrolase: purH (CFLV_04085).
* Folate => Tetrahydrofolate. Tetrahydrofolate + 2 NAD+ <=> Folate + 2 NADH + 2 H+ (R00937, EC 1.5.1.3). Catalysed by dihydrofolate reductase: CFLV_04000.
* Folate => Tetrahydrofolate. Tetrahydrofolate + 2 NADP+ <=> Folate + 2 NADPH + 2 H+ (R00940, EC 1.5.1.3). Catalysed by dihydrofolate reductase: CFLV_04000.
* Folate <=> Dihydrofolate. Dihydrofolate + NAD+ <=> Folate + NADH + H+ (R02235, EC 1.5.1.3). Catalysed by dihydrofolate reductase: CFLV_04000.
* Folate <=> Dihydrofolate. Dihydrofolate + NADP+ <=> Folate + NADPH + H+ (R02236, EC 1.5.1.3). Catalysed by dihydrofolate reductase: CFLV_04000.

Compounds on the reference map, across all species:
Tetrahydrofolate; 5,10-Methylenetetrahydrofolate; 10-Formyltetrahydrofolate; Dihydrofolate; 5-Methyltetrahydrofolate; 5,10-Methenyltetrahydrofolate; Folate; 5-Formiminotetrahydrofolate; Folinic acid

Modules complete in this genome:
* C1-unit interconversion, prokaryotes (M00140)
* Betaine biosynthesis, choline => betaine (M00555)
* Glycine cleavage system (M00621)

Related pathways:
* Folate biosynthesis
